Lipopolysaccharide biosynthesis in Sulfitobacter marinus

Class: Bacterial outer membrane biogenesis. Proteins placed by automatic annotation (unreviewed entries).

Member: 3-deoxy-8-phosphooctulonate synthase (EC 2.5.1.55). Genes: kdsA (SAMN04488040_1411, A0A1I6RQS1)
  D-arabinose 5-phosphate + phosphoenolpyruvate + H2O = 3-deoxy-alpha-D-manno-2-octulosonate-8-phosphate + phosphate [RHEA:14053]
